One subsystem of ccrgem Chondrus 1.3, a genome-scale metabolic model of Chondrus crispus: 6 reactions and 13 genes.

1. Sinapyl alcohol:NADP+ oxidoreductase
   NADPH + H+ + sinapaldehyde => NADP+ + sinapyl alcohol  (cytosol)
   Genes: (CHC_T00009372001_1) or (CHC_T00007340001_1)

2. S-Adenosyl-L-methionine:caffeoyl-CoA 3-O-methyltransferase
   trans-caffeoyl-CoA + S-adenosyl-L-methionine => feruloyl-CoA + S-adenosyl-L-homocysteine + H+  (cytosol)
   Genes: (CHC_T00003825001_1) or (CHC_T00001696001_1) or (CHC_T00005475001_1) or (CHC_T00007618001_1) or (CHC_T00001829001_1) or (CHC_T00001053001_1) or (CHC_T00009338001_1) or (CHC_T00004504001_1)

3. Coniferyl aldehyde:NADP+ oxidoreductase (CoA-cinnamoylating)
   feruloyl-CoA + NADPH + H+ => NADP+ + CoA + coniferaldehyde  (cytosol)
   Genes: CHC_T00009538001_1

4. 4-Coumarate:CoA ligase (AMP-forming)
   ATP + CoA + 4-coumarate => AMP + 4-coumaroyl-CoA + diphosphate  (cytosol)
   Genes: (CHC_T00008160001_1) or (CHC_T00008472001_1)

5. 4-Hydroxycinnamyl aldehyde:NADP+ oxidoreductase (CoA-cinnamoylating)
   H+ + 4-coumaroyl-CoA + NADPH => CoA + 4-coumaraldehyde + NADP+  (cytosol)
   Genes: CHC_T00009538001_1

6. 4-Coumaryl alcohol:NADP+ oxidoreductase
   H+ + 4-coumaraldehyde + NADPH => 4-coumaryl alcohol + NADP+  (cytosol)
   Genes: (CHC_T00009372001_1) or (CHC_T00007340001_1)

Genes: CHC_T00009372001_1, CHC_T00007340001_1, CHC_T00009538001_1, CHC_T00003825001_1, CHC_T00001696001_1, CHC_T00005475001_1, CHC_T00007618001_1, CHC_T00001829001_1, CHC_T00001053001_1, CHC_T00009338001_1, CHC_T00004504001_1, CHC_T00008160001_1, CHC_T00008472001_1

Subsystem: phenylpropanoid biosynthesis